Interferon Signaling

Organism: Sus scrofa
Source: Reactome R-SSC-913531; GO: cytokine-mediated signaling pathway (GO:0019221)

Inferred computationally, by protein orthology, from the curated human pathway; names of forms and residue numbers follow that pathway's proteins.

PMID: 15864272, 14525967, 18929502, 19059436, 15607020

Part of: Cytokine Signaling in Immune system
Sub-pathways:
- Antiviral mechanism by IFN-stimulated genes
- Modulation of host responses by IFN-stimulated genes
- Interferon gamma signaling
- Interferon alpha/beta signaling

Members (sub-pathways included) (140): 47205819, 9295, A0A5G2QHB7, A0A5G2QZC6, A0A8W4F7R3, ABCE1, ACTB, ADAR, ARIH1, ATF6, BECN1, CAMK2B, CAMK2D, CAMK2G, CASP1, CDK1, CENPS, CENPX, CHUK, COLORO, DHX9, DNAJC3, DRIPL, DUS2, EIF2AK2, EIF2AK3, EIF4A1, EIF4E, EIF4E2, EIF4E3, EIF4G1, EIF4G2, EIF4G3, F1RWB7, FAAP100, FAAP20, FAAP24, FANCA, FANCB, FANCC, FANCE, FANCF, FANCG, FANCL, FANCM, FKBP5, FLNB, FURIN, GBP1, GBP2, GBP5, HERC5, HSPA1B, HSPA1L, HSPA5, HSPA8, I3L9F7, IFI44, IFI44L, IFI6, IFIT1, IFN-ALPHA-1, IFN-ALPHA-10, IFN-ALPHA-13, IFN-ALPHA-15, IFN-ALPHA-17, IFN-ALPHA-4, IFN-ALPHA-8, IFN-ALPHA-9, IFNA1, IFNAR1, IFNAR2, IFNB1, IFNG, IFNGR1, IFNGR2, IKBKB, IKBKG, ILF2, ILF3, IRF3, IRF9, ISG15, JAK1, JAK2, KPNB1, LMA, LOC100155195, LOC100156936, LOC100737904, MAP2K6, MAPK1, MAPK3, MAPT, MAVS, MX1, MX2, NCK1, NEDD4, NNIP, NPM1, OASL, PDE12, PIAS1, PIM1, PLCG1, PPM1B, PPP2CA, PPP2CB, PPP2R1A, PPP2R1B, PPP2R5A, PRKCD, PRKRA, PTPN1, PTPN11, PTPN2, PTPN6, RIGI, RNASEL, RPS27A, SFN, SNCA, SOCS1, SOCS3, SPHK1, STAT1, STAT2, STAT3, SUMO1, TARBP2, TP53, TRIM25, TYK2, UBA52, UBA7, UBC, UBE2E1, UBE2L6, USP18